16bestgem Ectocarpus fasciculatus MALE: guanosine nucleotides degradation I
Organism: Ectocarpus fasciculatus
3 reactions and 16 genes.

- GMP + H2O => guanosine + phosphate in the cytosol. Guanosine 5'-monophosphate phosphohydrolase, encoded by (E_fasciculatus_M_contig4_12265_1) or (E_fasciculatus_M_contig5_14017_1) or (E_fasciculatus_M_contig1_295_1) or (E_fasciculatus_M_contig17_4931_1) or (E_fasciculatus_M_contig116_1774_1) or (E_fasciculatus_M_contig10_580_1) or (E_fasciculatus_M_contig27_9002_1) or (E_fasciculatus_M_contig2_6336_1) or (E_fasciculatus_M_contig16_4510_1 and E_fasciculatus_M_contig1_425_1) or (E_fasciculatus_M_contig116_1805_1).
- H2O + xanthosine => D-ribofuranose + xanthine in the cytosol. purine nucleosidase, encoded by (E_fasciculatus_M_contig1_398_1) or (E_fasciculatus_M_contig79_17469_1) or (E_fasciculatus_M_contig25_8336_1).
- xanthine + NAD+ + H2O <=> urate + NADH + H+ in the cytosol. xanthine:NAD+ oxidoreductase, encoded by (E_fasciculatus_M_contig40_12482_1) or (E_fasciculatus_M_contig299_9797_1).